Organism: Lysinibacillus halotolerans. Proteins placed by automatic annotation (unreviewed entries).

Sub-pathway: phosphatidylethanolamine from CDP-diacylglycerol
Step 2 of 2: phosphatidylserine decarboxylase (EC 4.1.1.65). Genes: psd (EC501_05955, A0A3M8HCF1)
  a 1,2-diacyl-sn-glycero-3-phospho-L-serine + H(+) = a 1,2-diacyl-sn-glycero-3-phosphoethanolamine + CO2 [RHEA:20828]

Pathway: phosphatidylethanolamine biosynthesis (phospholipid metabolism) in Lysinibacillus halotolerans.
